Pentose phosphate pathway in Drosophila erecta
Subsystem of Path2Models BMID000000140528, a genome-scale metabolic model of Drosophila erecta. It holds 19 reactions and 20 genes.
The model assigns no subsystems; reactions are grouped by the KEGG pathway of their KEGG reaction, so a group may be only a fragment of its pathway. Arrows are two-way because the pipeline did not curate directions.

1. D-fructose-1,6-bisphosphate D-glyceraldehyde-3-phosphate-lyase (glycerone-phosphate-forming), EC 4.1.2.13
   D-fructofuranose 1,6-bisphosphate(4-) ⇌ D-glyceraldehyde 3-phosphate + glycerone phosphate  (intracellular)
   Genes: LOC6554260 [Dere_GG11473] or Ald1 [Dere_GG12193]

2. 2-deoxy-D-ribose-5-phosphate acetaldehyde-lyase (D-glyceraldehyde-3-phosphate-forming), EC 4.1.2.4
   D-glyceraldehyde 3-phosphate + acetaldehyde ⇌ 2-deoxy-D-ribofuranose 5-phosphate(2-)  (intracellular)
   Genes: Dera [Dere_GG20303]

3. R02750, EC 2.7.1.15
   H(+) + 2-deoxy-D-ribofuranose 5-phosphate(2-) + ADP ⇌ ATP + Deoxyribose  (intracellular)
   Genes: LOC6555676 [Dere_GG12798]

4. Sedoheptulose-7-phosphate:D-glyceraldehyde-3-phosphate glycolaldehyde transferase, EC 2.2.1.1
   sedoheptulose 7-phosphate(2-) + D-glyceraldehyde 3-phosphate ⇌ D-xylulose 5-phosphate(2-) + D-ribose 5-phosphate  (intracellular)
   Genes: LOC6552447 [Dere_GG11729] or LOC6546307 [Dere_GG15748]

5. ATP:D-ribose-5-phosphate diphosphotransferase, EC 2.7.6.1
   H(+) + AMP + 5-phosphoribosyl diphosphate ⇌ ATP + D-ribose 5-phosphate  (intracellular)
   Genes: Prps [Dere_GG14016]

6. ATP:D-ribose 5-phosphotransferase, EC 2.7.1.15
   H(+) + ADP + D-ribose 5-phosphate ⇌ ATP + beta-D-ribose  (intracellular)
   Genes: LOC6555676 [Dere_GG12798]

7. D-ribose-5-phosphate aldose-ketose-isomerase, EC 5.3.1.20, 5.3.1.6
   D-ribulose 5-phosphate(2-) ⇌ D-ribose 5-phosphate  (intracellular)
   Genes: Rpi [Dere_GG22843]

8. D-Ribose 1,5-phosphomutase, EC 5.4.2.2, 5.4.2.7
   alpha-D-ribose 1-phosphate(2-) ⇌ D-ribose 5-phosphate  (intracellular)
   Genes: Pgm2a [Dere_GG10583] or Pgm1 [Dere_GG13495]

9. D-Ribulose-5-phosphate 3-epimerase, EC 5.1.3.1
   D-xylulose 5-phosphate(2-) ⇌ D-ribulose 5-phosphate(2-)  (intracellular)
   Genes: Rpe [Dere_GG10731]

10. 6-phospho-D-gluconate:NADP+ 2-oxidoreductase (decarboxylating), EC 1.1.1.-, 1.1.1.44
   CO(2) + D-ribulose 5-phosphate(2-) + NADPH ⇌ 6-phosphonatooxy-D-gluconate + NADP(+)  (intracellular)
   Genes: Pgd [Dere_GG12910]

11. 6-Phospho-D-glucono-1,5-lactone lactonohydrolase, EC 3.1.1.31
   H2O + 6-O-phosphono-D-glucono-1,5-lactone ⇌ H(+) + 6-phosphonatooxy-D-gluconate  (intracellular)
   Genes: LOC6551414 [Dere_GG18372]

12. D-glucose-6-phosphate:NADP+ 1-oxidoreductase, EC 1.1.1.49
   H(+) + 6-O-phosphono-D-glucono-1,5-lactone + NADPH ⇌ NADP(+) + beta-D-glucose 6-phosphate(2-)  (intracellular)
   Genes: LOC6544284 [Dere_GG13190] or Zw [Dere_GG19245]

13. alpha-D-Glucose 6-phosphate ketol-isomerase, EC 5.1.3.15, 5.3.1.9
   alpha-D-glucose 6-phosphate(2-) ⇌ beta-D-glucose 6-phosphate(2-)  (intracellular)
   Genes: Pgi [Dere_GG10610] or LOC6540737 [Dere_GG10186]

14. D-Fructose 6-phosphate:D-glyceraldehyde-3-phosphate glycolaldehyde transferase, EC 2.2.1.1
   D-xylulose 5-phosphate(2-) + D-erythrose 4-phosphate(2-) ⇌ D-glyceraldehyde 3-phosphate + beta-D-fructofuranose 6-phosphate(2-)  (intracellular)
   Genes: LOC6552447 [Dere_GG11729] or LOC6546307 [Dere_GG15748]

15. sedoheptulose-7-phosphate:D-glyceraldehyde-3-phosphate glyceronetransferase, EC 2.2.1.2
   D-erythrose 4-phosphate(2-) + beta-D-fructofuranose 6-phosphate(2-) ⇌ sedoheptulose 7-phosphate(2-) + D-glyceraldehyde 3-phosphate  (intracellular)
   Genes: Taldo [Dere_GG22905]

16. ATP:D-fructose-6-phosphate 1-phosphotransferase, EC 2.7.1.11
   H(+) + D-fructofuranose 1,6-bisphosphate(4-) + ADP ⇌ ATP + beta-D-fructofuranose 6-phosphate(2-)  (intracellular)
   Genes: Pfk [Dere_GG24141] or fbp [Dere_GG21609]

17. D-Fructose-1,6-bisphosphate 1-phosphohydrolase, EC 3.1.3.11
   H2O + D-fructofuranose 1,6-bisphosphate(4-) ⇌ beta-D-fructofuranose 6-phosphate(2-) + phosphate  (intracellular)
   Genes: fbp [Dere_GG21609] or Pfk [Dere_GG24141]

18. alpha-D-Glucose 6-phosphate ketol-isomerase, EC 5.3.1.9
   beta-D-fructofuranose 6-phosphate(2-) ⇌ alpha-D-glucose 6-phosphate(2-)  (intracellular)
   Genes: Pgi [Dere_GG10610]

19. ADP:D-fructose-6-phosphate 1-phosphotransferase, EC 2.7.1.146
   H(+) + AMP + D-fructofuranose 1,6-bisphosphate(4-) ⇌ ADP + beta-D-fructofuranose 6-phosphate(2-)  (intracellular)
   Genes: fbp [Dere_GG21609] or Pfk [Dere_GG24141]

Genes: LOC6554260, Ald1, Pfk, fbp, Pgi, LOC6540737, LOC6555676, Dera, Prps, LOC6552447, LOC6546307, Rpi, Rpe, Pgd, LOC6551414, LOC6544284, Zw, Taldo, Pgm2a, Pgm1